Organism: Cyclobacterium qasimii. Proteins placed by automatic annotation (unreviewed entries).

Sub-pathway: CMP-3-deoxy-D-manno-octulosonate from 3-deoxy-D-manno-octulosonate and CTP
Step 1 of 1: 3-deoxy-manno-octulosonate cytidylyltransferase (EC 2.7.7.38). Genes: kdsB (CQA01_09170, A0A512C876)
  3-deoxy-alpha-D-manno-oct-2-ulosonate + CTP = CMP-3-deoxy-beta-D-manno-octulosonate + diphosphate [RHEA:23448]

Pathway: CMP-3-deoxy-D-manno-octulosonate biosynthesis (nucleotide-sugar biosynthesis) in Cyclobacterium qasimii.
